Hydrolases: acting on ester bonds (EC 3.1) in the metabolic network seed_Seed190485_4 of Xanthomonas campestris pv. campestris (strain ATCC 33913 / DSM 3586 / NCPPB 528 / LMG 568 / P 25)

- L-Histidinol-phosphate phosphohydrolase (rxn02160): L-histidinol phosphate + H2O => L-histidinol + phosphate [cytoplasm]. Genes: peg.1931. EC 3.1.3.15
- 2'-Deoxyuridine 5'-monophosphate phosphohydrolase (rxn01521): dUMP + H2O => 2'-deoxyuridine + phosphate [cytoplasm]. Genes: peg.1660. EC 3.1.3.5, 3.1.3.89, 3.1.3.2
- 2'-Deoxycytidine 5'-monophosphate phosphohydrolase (rxn01218): dCMP + H2O => 2'-deoxycytidine + phosphate [cytoplasm]. Genes: peg.1660. EC 3.1.3.5, 3.1.3.89, 3.1.3.2
- Thymidylate 5'-phosphohydrolase (rxn01145): dTMP + H2O => thymidine + phosphate [cytoplasm]. Genes: peg.1660. EC 3.1.3.5, 3.1.3.89
- 2'-Deoxyadenosine 5'-monophosphate phosphohydrolase (rxn01507): dAMP + H2O => 2'-deoxyadenosine + phosphate [cytoplasm]. Genes: peg.1660. EC 3.1.3.5, 3.1.3.89, 3.1.3.2
- 4-carboxymethylbut-3-en-4-olide enol-lactonohydrolase (rxn02144): (4,5-dihydro-5-oxofuran-2-yl)-acetate + H2O => H(+) + 3-oxoadipate [cytoplasm]. Genes: peg.405 or peg.1988 or peg.869. EC 3.1.1.24
- 2-Phosphoglycolate phosphohydrolase (rxn00980): 2-phosphoglycolate + H2O => glycolate + phosphate [cytoplasm]. Genes: peg.3405 or peg.643. EC 3.1.3.18
- Phospholipase A1 (phosphatidate, n-C12:0) (periplasm) (rxn09123): dodecanoate + 2-dodecanoyl-sn-glycerol 3-phosphate <=> 1,2-didodecanoyl-sn-glycerol 3-phosphate + H2O [cytoplasm]. Genes: peg.1523. EC 3.1.1.32
- Phospholipase A1 (phosphatidylethanolamine, n-C16:0) (periplasm) (rxn09133): hexadecanoate + H(+) + 2-hexadecanoyl-sn-glycero-3-phosphoethanolamine <=> 1,2-dihexadecanoyl-sn-glycero-3-phosphoethanolamine + H2O [cytoplasm]. Genes: peg.1523. EC 3.1.1.32
- Phospholipase A2 (phosphatidate, n-C12:0) (periplasm) (rxn09144): 1-dodecanoyl-sn-glycerol 3-phosphate + 2 H(+) + dodecanoate <=> 1,2-didodecanoyl-sn-glycerol 3-phosphate + H2O [cytoplasm]. Genes: peg.1523. EC 3.1.1.4
- R04594 (rxn03150): alpha-ribazole 5'-phosphate + H2O => alpha-ribazole + phosphate [cytoplasm]. Genes: peg.3266. EC 3.1.3.73
- 4-Nitrophenyl phosphate phosphohydrolase (rxn02166): 4-nitrophenyl phosphate + H2O => H(+) + 4-nitrophenol + phosphate [cytoplasm]. Genes: peg.2765. EC 3.1.3.41, 3.1.3.1
- Lysophospholipase L1 (2-acylglycerophosphoglycerol, n-C18:0) (periplasm) (rxn08815): sn-glycero-3-phospho-(1'-rac-glycerol) + octadecanoate <=> 1-Acyl-sn-glycero-3-phosphoglycerol octadecanoyl + H2O [cytoplasm]. EC 3.1.1.5
- Phospholipase A1 (phosphatidate, n-C14:0) (periplasm) (rxn09124): tetradecanoate + 2-tetradecanoyl-sn-glycerol 3-phosphate <=> 1,2-ditetradecanoyl-sn-glycerol 3-phosphate + H2O [cytoplasm]. Genes: peg.1523. EC 3.1.1.32
- Phospholipase A1 (phosphatidate, n-C14:1) (periplasm) (rxn09125): 2-tetradec-7-enoyl-sn-glycerol 3-phosphate + tetradecenoic acid <=> 1,2-ditetradec-7-enoyl-sn-glycerol 3-phosphate + H2O [cytoplasm]. Genes: peg.1523. EC 3.1.1.32
- Phospholipase A1 (phosphatidate, n-C16:1) (periplasm) (rxn09127): 2-hexadec-9-enoyl-sn-glycerol 3-phosphate + hexadecenoate <=> 1,2-dihexadec-9-enoyl-sn-glycerol 3-phosphate + H2O [cytoplasm]. Genes: peg.1523. EC 3.1.1.32
- Phospholipase A1 (phosphatidate, n-C18:1) (periplasm) (rxn09129): 2-octadec-11-enoyl-sn-glycerol 3-phosphate + octadecenoate <=> 1,2-dioctadec-11-enoyl-sn-glycerol 3-phosphate + H2O [cytoplasm]. Genes: peg.1523. EC 3.1.1.32
- Phospholipase A1 (phosphatidylethanolamine, n-C12:0) (periplasm) (rxn09130): 2-Acyl-sn-glycero-3-phosphoethanolamine dodecanoyl + dodecanoate <=> phosphatidylethanolamine didodecanoyl + H2O [cytoplasm]. Genes: peg.1523. EC 3.1.1.32
- Phospholipase A1 (phosphatidylethanolamine, n-C14:0) (periplasm) (rxn09131): phosphatidylethanolamine ditetradecanoyl + H2O <=> tetradecanoate + 2-Acyl-sn-glycero-3-phosphoethanolamine tetradecanoyl [cytoplasm]. Genes: peg.1523. EC 3.1.1.32
- Phospholipase A1 (phosphatidylethanolamine, n-C14:1) (periplasm) (rxn09132): 2-Acyl-sn-glycero-3-phosphoethanolamine tetradec-7-enoyl + tetradecenoic acid <=> phosphatidylethanolamine ditetradec-7-enoyl + H2O [cytoplasm]. Genes: peg.1523. EC 3.1.1.32
- Phospholipase A1 (phosphatidylethanolamine, n-C16:1) (periplasm) (rxn09134): 2-Acyl-sn-glycero-3-phosphoethanolamine hexadec-9-enoyl + hexadecenoate <=> phosphatidylethanolamine dihexadec-9enoyl + H2O [cytoplasm]. Genes: peg.1523. EC 3.1.1.32
- Phospholipase A1 (phosphatidylethanolamine, n-C18:1) (periplasm) (rxn09136): 2-Acyl-sn-glycero-3-phosphoethanolamine octadec-11-enoyl + octadecenoate <=> phosphatidylethanolamine dioctadec-11-enoyl + H2O [cytoplasm]. Genes: peg.1523. EC 3.1.1.32
- Phospholipase A1 (phosphatidylglycerol, n-C12:0) (periplasm) (rxn09137): 2-Acyl-sn-glycero-3-phosphoglycerol dodecanoyl + dodecanoate <=> Phosphatidylglycerol didodecanoyl + H2O [cytoplasm]. Genes: peg.1523. EC 3.1.1.32
- Phospholipase A1 (phosphatidylglycerol, n-C14:0) (periplasm) (rxn09138): Phosphatidylglycerol ditetradecanoyl + H2O <=> 2-Acyl-sn-glycero-3-phosphoglycerol tetradecanoyl + tetradecanoate [cytoplasm]. Genes: peg.1523. EC 3.1.1.32
- Phospholipase A1 (phosphatidylglycerol, n-C14:1) (periplasm) (rxn09139): Phosphatidylglycerol ditetradec-7-enoyl + H2O <=> 2-Acyl-sn-glycero-3-phosphoglycerol tetradec-7-enoyl + tetradecenoic acid [cytoplasm]. Genes: peg.1523. EC 3.1.1.32
- Phospholipase A1 (phosphatidylglycerol, n-C16:0) (periplasm) (rxn09140): hexadecanoate + 2-Acyl-sn-glycero-3-phosphoglycerol hexadecanoyl <=> Phosphatidylglycerol dihexadecanoyl + H2O [cytoplasm]. Genes: peg.1523. EC 3.1.1.32
- Phospholipase A1 (phosphatidylglycerol, n-C16:1) (periplasm) (rxn09141): 2-Acyl-sn-glycero-3-phosphoglycerol hexadec-9-enoyl + hexadecenoate <=> Phosphatidylglycerol dihexadec-9-enoyl + H2O [cytoplasm]. Genes: peg.1523. EC 3.1.1.32
- Phospholipase A1 (phosphatidylglycerol, n-C18:0) (periplasm) (rxn09142): 2-Acyl-sn-glycero-3-phosphoglycerol octadecanoyl + octadecanoate <=> Phosphatidylglycerol dioctadecanoyl + H2O [cytoplasm]. Genes: peg.1523. EC 3.1.1.32
- Phospholipase A1 (phosphatidylglycerol, n-C18:1) (periplasm) (rxn09143): 2-Acyl-sn-glycero-3-phosphoglycerol octadec-11-enoyl + octadecenoate <=> Phosphatidylglycerol dioctadec-11-enoyl + H2O [cytoplasm]. Genes: peg.1523. EC 3.1.1.32
- Phospholipase A2 (phosphatidate, n-C14:0) (periplasm) (rxn09145): 1-tetradecanoyl-sn-glycerol 3-phosphate + tetradecanoate <=> 1,2-ditetradecanoyl-sn-glycerol 3-phosphate + H2O [cytoplasm]. Genes: peg.1523. EC 3.1.1.4
- Phospholipase A2 (phosphatidate, n-C14:1) (periplasm) (rxn09146): tetradecenoic acid + 1-(7Z-tetradecenoyl)-sn-glycero-3-phosphate(2-) <=> 1,2-ditetradec-7-enoyl-sn-glycerol 3-phosphate + H2O [cytoplasm]. Genes: peg.1523. EC 3.1.1.4
- Phospholipase A2 (phosphatidate, n-C16:1) (periplasm) (rxn09148): hexadecenoate + 1-hexadec-9-enoyl-sn-glycerol 3-phosphate <=> 1,2-dihexadec-9-enoyl-sn-glycerol 3-phosphate + H2O [cytoplasm]. Genes: peg.1523. EC 3.1.1.4
- Phospholipase A2 (phosphatidate, n-C18:1) (periplasm) (rxn09150): octadecenoate + 1-octadec-11-enoyl-sn-glycerol 3-phosphate <=> 1,2-dioctadec-11-enoyl-sn-glycerol 3-phosphate + H2O [cytoplasm]. Genes: peg.1523. EC 3.1.1.4
- Phospholipase A2 (phosphatidylethanolamine, n-C12:0) (periplasm) (rxn09151): 1-Acyl-sn-glycero-3-phosphoethanolamine dodecanoyl + dodecanoate <=> phosphatidylethanolamine didodecanoyl + H2O [cytoplasm]. Genes: peg.1523. EC 3.1.1.4
- Phospholipase A2 (phosphatidylethanolamine, n-C14:0) (periplasm) (rxn09152): phosphatidylethanolamine ditetradecanoyl + H2O <=> tetradecanoate + 1-Acyl-sn-glycero-3-phosphoethanolamine tetradecanoyl [cytoplasm]. Genes: peg.1523. EC 3.1.1.4
- Phospholipase A2 (phosphatidylethanolamine, n-C14:1) (periplasm) (rxn09153): phosphatidylethanolamine ditetradec-7-enoyl + H2O <=> 1-Acyl-sn-glycero-3-phosphoethanolamine tetradec-7-enoyl + tetradecenoic acid [cytoplasm]. Genes: peg.1523. EC 3.1.1.4
- Phospholipase A2 (phosphatidylethanolamine, n-C16:0) (periplasm) (rxn09154): hexadecanoate + 1-Acyl-sn-glycero-3-phosphoethanolamine hexadecanoyl <=> 1,2-dihexadecanoyl-sn-glycero-3-phosphoethanolamine + H2O [cytoplasm]. Genes: peg.1523. EC 3.1.1.4
- Phospholipase A2 (phosphatidylethanolamine, n-C16:1) (periplasm) (rxn09155): 1-Acyl-sn-glycero-3-phosphoethanolamine hexadec-9-enoyl + hexadecenoate <=> phosphatidylethanolamine dihexadec-9enoyl + H2O [cytoplasm]. Genes: peg.1523. EC 3.1.1.4
- Phospholipase A2 (phosphatidylethanolamine, n-C18:0) (periplasm) (rxn09156): octadecanoate + L-2-Lysophosphatidylethanolamine <=> phosphatidylethanolamine dioctadecanoyl + H2O [cytoplasm]. Genes: peg.1523. EC 3.1.1.4
- Phospholipase A2 (phosphatidylethanolamine, n-C18:1) (periplasm) (rxn09157): phosphatidylethanolamine dioctadec-11-enoyl + H2O <=> octadecenoate + L-2-Lysophosphatidylethanolamine [cytoplasm]. Genes: peg.1523. EC 3.1.1.4
- Phospholipase A2 (phosphatidylglycerol, n-C12:0) (periplasm) (rxn09158): 1-dodecanoyl-sn-glycero-3-phospho-(1'-sn-glycerol) + dodecanoate <=> Phosphatidylglycerol didodecanoyl + H2O [cytoplasm]. Genes: peg.1523. EC 3.1.1.4
- Phospholipase A2 (phosphatidylglycerol, n-C14:0) (periplasm) (rxn09159): Phosphatidylglycerol ditetradecanoyl + H2O <=> 1-Acyl-sn-glycero-3-phosphoglycerol tetradecanoyl + tetradecanoate [cytoplasm]. Genes: peg.1523. EC 3.1.1.4
- Phospholipase A2 (phosphatidylglycerol, n-C14:1) (periplasm) (rxn09160): Phosphatidylglycerol ditetradec-7-enoyl + H2O <=> 1-Acyl-sn-glycero-3-phosphoglycerol tetradec-7-enoyl + tetradecenoic acid [cytoplasm]. Genes: peg.1523. EC 3.1.1.4
- Phospholipase A2 (phosphatidylglycerol, n-C16:0) (periplasm) (rxn09161): hexadecanoate + 1-Acyl-sn-glycero-3-phosphoglycerol hexadecanoyl <=> Phosphatidylglycerol dihexadecanoyl + H2O [cytoplasm]. Genes: peg.1523. EC 3.1.1.4
- Phospholipase A2 (phosphatidylglycerol, n-C16:1) (periplasm) (rxn09162): 1-Acyl-sn-glycero-3-phosphoglycerol hexadec-9-enoyl + hexadecenoate <=> Phosphatidylglycerol dihexadec-9-enoyl + H2O [cytoplasm]. Genes: peg.1523. EC 3.1.1.4
- Phospholipase A2 (phosphatidylglycerol, n-C18:0) (periplasm) (rxn09163): 1-Acyl-sn-glycero-3-phosphoglycerol octadecanoyl + octadecanoate <=> Phosphatidylglycerol dioctadecanoyl + H2O [cytoplasm]. Genes: peg.1523. EC 3.1.1.4
- Phospholipase A2 (phosphatidylglycerol, n-C18:1) (periplasm) (rxn09164): Phosphatidylglycerol dioctadec-11-enoyl + H2O <=> octadecenoate + 1-Acyl-sn-glycero-3-phosphoglycerol octadec-11-enoyl [cytoplasm]. Genes: peg.1523. EC 3.1.1.4
- isoheptadecanoyl-Phosphatidylglycerophosphate phosphohydrolase (rxn10265): Diisoheptadecanoylphosphatidylglycerophosphate + H2O => Diisoheptadecanoylphosphatidylglycerol + phosphate [cytoplasm]. EC 3.1.3.27
- anteisoheptadecanoyl-Phosphatidylglycerophosphate phosphohydrolase (rxn10266): Dianteisoheptadecanoylphosphatidylglycerophosphate + H2O => Dianteisoheptadecanoylphosphatidylglycerol + phosphate [cytoplasm]. EC 3.1.3.27
- 2'-Deoxyguanosine 5'-monophosphate phosphohydrolase (rxn01445): dGMP + H2O => 2'-deoxyguanosine + phosphate [cytoplasm]. Genes: peg.1660. EC 3.1.3.5, 3.1.3.89, 3.1.3.2
- Phospholipase A1 (phosphatidate, n-C16:0) (periplasm) (rxn09126): hexadecanoate + 2-hexadecanoyl-sn-glycerol 3-phosphate <=> 1,2-dihexadecanoyl-sn-glycerol 3-phosphate + H2O [cytoplasm]. Genes: peg.1523. EC 3.1.1.32
- Phospholipase A1 (phosphatidate, n-C18:0) (periplasm) (rxn09128): octadecanoate + 2-octadecanoyl-sn-glycerol 3-phosphate <=> 1,2-dioctadecanoyl-sn-glycerol 3-phosphate + H2O [cytoplasm]. Genes: peg.1523. EC 3.1.1.32
- Phospholipase A1 (phosphatidylethanolamine, n-C18:0) (periplasm) (rxn09135): octadecanoate + 2-octadecanoyl-sn-glycero-3-phosphoethanolamine zwitterion <=> phosphatidylethanolamine dioctadecanoyl + H2O [cytoplasm]. Genes: peg.1523. EC 3.1.1.32
- Phospholipase A2 (phosphatidate, n-C16:0) (periplasm) (rxn09147): hexadecanoate + 1-hexadecanoyl-sn-glycerol 3-phosphate <=> 1,2-dihexadecanoyl-sn-glycerol 3-phosphate + H2O [cytoplasm]. Genes: peg.1523. EC 3.1.1.4
- Phospholipase A2 (phosphatidate, n-C18:0) (periplasm) (rxn09149): octadecanoate + 1-octadecanoyl-sn-glycero-3-phosphate <=> 1,2-dioctadecanoyl-sn-glycerol 3-phosphate + H2O [cytoplasm]. Genes: peg.1523. EC 3.1.1.4
- (S)-3-Hydroxyisobutyryl-CoA hydrolase (rxn03433): (R)-3-hydroxy-isobutanoyl-CoA + H2O => CoA + 3-hydroxy-2-methylpropanoate + H(+) [cytoplasm]. Genes: peg.1353. EC 3.1.2.4
- 3-Deoxy-D-manno-octulosonate-8-phosphate 8-phosphohydrolase (rxn02404): 3-deoxy-alpha-D-manno-2-octulosonate-8-phosphate + H2O => 3-deoxy-D-manno-octulosonate + phosphate [cytoplasm]. Genes: peg.2986. EC 3.1.3.45
- Guanosine 5'-monophosphate phosphohydrolase (rxn00913): GMP + H2O => guanosine + phosphate [cytoplasm]. Genes: peg.1660. EC 3.1.3.5, 3.1.3.2
- Nicotinamide ribonucleotide phosphohydrolase (rxn01670): beta-nicotinamide D-ribonucleotide + H2O => beta-nicotinamide D-riboside + phosphate [cytoplasm]. Genes: peg.1660. EC 3.1.3.5
- Nicotinate D-ribonucleotide phosphohydrolase (rxn02400): nicotinate beta-D-ribonucleotide + H2O => beta-D-ribosylnicotinate + phosphate [cytoplasm]. Genes: peg.1660. EC 3.1.3.5
- Xanthosine 5'-phosphate phosphohydrolase (rxn01961): XMP + H2O => xanthosine + phosphate [cytoplasm]. Genes: peg.1660. EC 3.1.3.5
- Inosine 5'-monophosphate phosphohydrolase (rxn00831): IMP + H2O => inosine + phosphate [cytoplasm]. Genes: peg.1660. EC 3.1.3.5, 3.1.3.99
- Uridine 5'-monophosphate phosphohydrolase (rxn00708): UMP + H2O => uridine + phosphate [cytoplasm]. Genes: peg.1660. EC 3.1.3.5, 3.1.3.2, 3.1.3.91
- Adenosine 5'-monophosphate phosphohydrolase (rxn00132): AMP + H2O => adenosine + phosphate [cytoplasm]. Genes: peg.1660. EC 3.1.3.5, 3.1.3.2
- 6-Phospho-D-glucono-1,5-lactone lactonohydrolase (rxn01476): 6-phospho-D-glucono-1,5-lactone + H2O <=> 6-phospho-D-gluconate + H(+) [cytoplasm]. Genes: peg.2289. EC 3.1.1.31
- guanosine-3',5'-bis(diphosphate) 3'-diphosphohydrolase (rxn00242): guanosine 3',5'-bis(diphosphate) + H2O => GDP + diphosphate + H(+) [cytoplasm]. Genes: peg.3470. EC 3.1.7.2
- Adenosine 3',5'-bisphosphate 3'-phosphohydrolase (rxn00137): adenosine 3',5'-bisphosphate + H2O => AMP + phosphate [cytoplasm]. Genes: peg.3084. EC 3.1.3.7
- (R)-S-Lactoylglutathione hydrolase (rxn01274): (R)-S-lactoylglutathione + H2O => (R)-lactate + H(+) + glutathione [cytoplasm]. Genes: peg.1051 or peg.4313 or peg.458. EC 3.1.2.6
- sn-Glycero-3-phosphocholine glycerophosphohydrolase (rxn00758): sn-glycerol 3-phosphate + H(+) + choline <=> sn-glycerol 3-phosphocholine + H2O [cytoplasm]. Genes: peg.1106 or (peg.4546 and peg.4547). EC 3.1.4.46, 3.1.4.2
- Glycerophosphodiester phosphodiesterase (rxn08669): sn-glycero-3-phospho-(1'-rac-glycerol) + H2O <=> sn-glycerol 3-phosphate + H(+) + glycerol [cytoplasm]. Genes: peg.1106 or (peg.4546 and peg.4547). EC 3.1.4.46
- 2-hydroxy-5-(methylthio)-3-oxopent-1-enyl phosphate phosphohydrolase (rxn05106): 2-Hydroxy-3-keto-5-methylthiopentenyl-1-phosphate + H2O => 1,2-dihydroxy-3-keto-5-methylthiopentene + phosphate [cytoplasm]. Genes: peg.1939. EC 3.1.3.77, 3.1.3.87
- D-O-Phosphoserine phosphohydrolase (rxn02046): O-phospho-D-serine + H2O => D-serine + phosphate [cytoplasm]. Genes: peg.1257. EC 3.1.3.3
- 1D-myo-Inositol 1-phosphate phosphohydrolase (rxn00881): 1D-myo-inositol 1-phosphate + H2O => myo-inositol + phosphate [cytoplasm]. Genes: peg.2427. EC 3.1.3.25
- 1D-myo-Inositol 4-phosphate phosphohydrolase (rxn00882): 1D-myo-inositol 4-phosphate + H2O => myo-inositol + phosphate [cytoplasm]. Genes: peg.2427. EC 3.1.3.25
- 1D-myo-Inositol 3-phosphate phosphohydrolase (rxn00883): 1D-myo-inositol 3-phosphate + H2O => myo-inositol + phosphate [cytoplasm]. Genes: peg.2427. EC 3.1.3.25
- D-Glucono-1,5-lactone lactonohydrolase (rxn01107): D-gluconate + H(+) <=> D-glucono-1,5-lactone + H2O [cytoplasm]. Genes: peg.3848 or peg.4407. EC 3.1.1.17
- sn-Glycero-3-phosphoethanolamine glycerophosphohydrolase (rxn01073): sn-glycero-3-phosphoethanolamine + H2O <=> sn-glycerol 3-phosphate + H(+) + ethanolamine [cytoplasm]. Genes: peg.1106 or (peg.4546 and peg.4547). EC 3.1.4.2, 3.1.4.46
- Trehalose-6-phosphate phosphohydrolase (rxn02004): alpha,alpha-trehalose 6-phosphate + H2O => alpha,alpha-trehalose + phosphate [cytoplasm]. Genes: peg.3290. EC 3.1.3.12
- D-Fructose-1,6-bisphosphate 1-phosphohydrolase (rxn00549): beta-D-fructose 1,6-bisphosphate + H2O => beta-D-fructose 6-phosphate + phosphate [cytoplasm]. Genes: peg.107. EC 3.1.3.11
- 2,3-diketo-5-methylthiopentyl-1-phosphate keto---enol-isomerase (rxn05105): 2-Hydroxy-3-keto-5-methylthiopentenyl-1-phosphate => 5-methylsulfanyl-2,3-dioxopentyl phosphate [cytoplasm]. Genes: peg.1939. EC 3.1.3.77, 5.3.2.5
- 2-Amino-4-hydroxy-6-(erythro-1,2,3-trihydroxypropyl) dihydropteridine triphosphate phosphohydrolase (alkaline optimum) (rxn03167): 7,8-Dihydroneopterin 3'-triphosphate + 3 H2O => Dihydroneopterin + 3 H(+) + 3 phosphate [cytoplasm]. Genes: peg.2765. EC 3.1.3.1
- O-phospho-L-serine phosphohydrolase (rxn00420): O-phospho-L-serine + H2O => L-serine + phosphate [cytoplasm]. Genes: peg.1257 or peg.1437. EC 3.1.3.3
- Cytidine-5'-monophosphate phosphohydrolase (rxn00363): CMP + H2O => cytidine + phosphate [cytoplasm]. Genes: peg.1660. EC 3.1.3.5, 3.1.3.91, 3.1.3.2
- R07280 (rxn05039): 5-Amino-6--5-phosphoribitylaminouracil + H2O => 4--1-D-Ribitylamino-5-aminouracil + phosphate [cytoplasm]. EC 3.1.3.104
- Glycerone phosphate phosphohydrolase (rxn00743): dihydroxyacetone phosphate + H2O => dihydroxyacetone + phosphate [cytoplasm]. Genes: peg.2765. EC 3.1.3.1
